EMBL GEMs Kribbella catacumbae DSM 19601: Cell Envelope Biosynthesis
Organism: Kribbella catacumbae DSM 19601
112 reactions and 57 genes.
The model file names no subsystems; reactions are grouped by the subsystem or pathway that their identifiers have in BiGG, VMH, KEGG or MetaCyc, so a group may be only a fragment of its pathway.

- Acetoacetyl-ACP + H+ + Nicotinamide adenine dinucleotide phosphate - reduced <=> (3R)-3-Hydroxyacyl-[acyl-carrier protein] + Nicotinamide adenine dinucleotide phosphate in the cytosol. 3-oxoacyl-[acyl-carrier-protein] reductase (n-C4:0) (EC 1.1.1.100), encoded by WP_020385394.1 or WP_020389134.1 or WP_020390418.1.
- (3R)-3-Hydroxyacyl-[acyl-carrier protein] => But-2-enoyl-[acyl-carrier protein] + H2O in the cytosol. 3-hydroxyacyl-[acyl-carrier-protein] dehydratase (n-C4:0) (EC 4.2.1.58), encoded by WP_020385396.1.
- But-2-enoyl-[acyl-carrier protein] + H+ + Nicotinamide adenine dinucleotide - reduced => Butyryl-ACP (n-C4:0ACP) + Nicotinamide adenine dinucleotide in the cytosol. Enoyl-[acyl-carrier-protein] reductase (NADH) (n-C4:0) (EC 2.3.1.-), encoded by WP_020392952.1.
- Butyryl-ACP (n-C4:0ACP) + H+ + Malonyl-[acyl-carrier protein] => 3-Oxohexanoyl-[acyl-carrier protein] + Acyl carrier protein + CO2 in the cytosol. 3-oxoacyl-[acyl-carrier-protein] synthase (n-C6:0) (EC 2.3.1.86), encoded by WP_020385398.1 or WP_020385813.1 or WP_020387976.1 or WP_020392567.1.
- 3-Oxohexanoyl-[acyl-carrier protein] + H+ + Nicotinamide adenine dinucleotide phosphate - reduced <=> (R)-3-Hydroxyhexanoyl-[acyl-carrier protein] + Nicotinamide adenine dinucleotide phosphate in the cytosol. 3-oxoacyl-[acyl-carrier-protein] reductase (n-C6:0) (EC 2.3.1.86), encoded by WP_020385394.1 or WP_020389134.1 or WP_020390418.1.
- (R)-3-Hydroxyhexanoyl-[acyl-carrier protein] => H2O + Trans-Hex-2-enoyl-[acyl-carrier protein] in the cytosol. 3-hydroxyacyl-[acyl-carrier-protein] dehydratase (n-C6:0) (EC 4.2.1.59), encoded by WP_020385396.1.
- H+ + Nicotinamide adenine dinucleotide - reduced + Trans-Hex-2-enoyl-[acyl-carrier protein] => Hexanoyl-ACP (n-C6:0ACP) + Nicotinamide adenine dinucleotide in the cytosol. Enoyl-[acyl-carrier-protein] reductase (NADH) (n-C6:0) (EC 2.3.1.-), encoded by WP_020392952.1.
- H+ + Hexanoyl-ACP (n-C6:0ACP) + Malonyl-[acyl-carrier protein] => 3-Oxooctanoyl-[acyl-carrier protein] + Acyl carrier protein + CO2 in the cytosol. 3-oxoacyl-[acyl-carrier-protein] synthase (n-C8:0) (EC 2.3.1.86), encoded by WP_020385398.1 or WP_020385813.1 or WP_020387976.1 or WP_020392567.1.
- 3-Oxooctanoyl-[acyl-carrier protein] + H+ + Nicotinamide adenine dinucleotide phosphate - reduced <=> (R)-3-Hydroxyoctanoyl-[acyl-carrier protein] + Nicotinamide adenine dinucleotide phosphate in the cytosol. 3-oxoacyl-[acyl-carrier-protein] reductase (n-C8:0) (EC 2.3.1.86), encoded by WP_020385394.1 or WP_020389134.1 or WP_020390418.1.
- (R)-3-Hydroxyoctanoyl-[acyl-carrier protein] => H2O + Trans-Oct-2-enoyl-[acyl-carrier protein] in the cytosol. 3-hydroxyacyl-[acyl-carrier-protein] dehydratase (n-C8:0) (EC 4.2.1.59), encoded by WP_020385396.1.
- H+ + Nicotinamide adenine dinucleotide - reduced + Trans-Oct-2-enoyl-[acyl-carrier protein] => Nicotinamide adenine dinucleotide + Octanoyl-ACP (n-C8:0ACP) in the cytosol. Enoyl-[acyl-carrier-protein] reductase (NADH) (n-C8:0) (EC 2.3.1.-), encoded by WP_020392952.1.
- H+ + Malonyl-[acyl-carrier protein] + Octanoyl-ACP (n-C8:0ACP) => 3-Oxodecanoyl-[acyl-carrier protein] + Acyl carrier protein + CO2 in the cytosol. 3-oxoacyl-[acyl-carrier-protein] synthase (n-C10:0) (EC 2.3.1.86), encoded by WP_020385398.1 or WP_020385813.1 or WP_020387976.1 or WP_020392567.1.
- 3-Oxodecanoyl-[acyl-carrier protein] + H+ + Nicotinamide adenine dinucleotide phosphate - reduced <=> (R)-3-Hydroxydecanoyl-[acyl-carrier protein] + Nicotinamide adenine dinucleotide phosphate in the cytosol. 3-oxoacyl-[acyl-carrier-protein] reductase (n-C10:0) (EC 2.3.1.86), encoded by WP_020385394.1 or WP_020389134.1 or WP_020390418.1.
- (R)-3-Hydroxydecanoyl-[acyl-carrier protein] => H2O + Trans-Dec-2-enoyl-[acyl-carrier protein] in the cytosol. 3-hydroxyacyl-[acyl-carrier-protein] dehydratase (n-C10:0) (EC 4.2.1.59), encoded by WP_020385396.1.
- H+ + Nicotinamide adenine dinucleotide - reduced + Trans-Dec-2-enoyl-[acyl-carrier protein] => Decanoyl-ACP (n-C10:0ACP) + Nicotinamide adenine dinucleotide in the cytosol. Enoyl-[acyl-carrier-protein] reductase (NADH) (n-C10:0) (EC 2.3.1.-), encoded by WP_020392952.1.
- Decanoyl-ACP (n-C10:0ACP) + H+ + Malonyl-[acyl-carrier protein] => 3-Oxododecanoyl-[acyl-carrier protein] + Acyl carrier protein + CO2 in the cytosol. 3-oxoacyl-[acyl-carrier-protein] synthase (n-C12:0) (EC 2.3.1.86), encoded by WP_020385398.1 or WP_020385813.1 or WP_020387976.1 or WP_020392567.1.
- 3-Oxododecanoyl-[acyl-carrier protein] + H+ + Nicotinamide adenine dinucleotide phosphate - reduced <=> (R)-3-Hydroxydodecanoyl-[acyl-carrier protein] + Nicotinamide adenine dinucleotide phosphate in the cytosol. 3-oxoacyl-[acyl-carrier-protein] reductase (n-C12:0) (EC 2.3.1.86), encoded by WP_020385394.1 or WP_020389134.1 or WP_020390418.1.
- (R)-3-Hydroxydodecanoyl-[acyl-carrier protein] => H2O + Trans-Dodec-2-enoyl-[acyl-carrier protein] in the cytosol. 3-hydroxyacyl-[acyl-carrier-protein] dehydratase (n-C12:0) (EC 4.2.1.59), encoded by WP_020385396.1.
- H+ + Nicotinamide adenine dinucleotide - reduced + Trans-Dodec-2-enoyl-[acyl-carrier protein] => Dodecanoyl-ACP (n-C12:0ACP) + Nicotinamide adenine dinucleotide in the cytosol. Enoyl-[acyl-carrier-protein] reductase (NADH) (n-C12:0) (EC 2.3.1.-), encoded by WP_020392952.1.
- Dodecanoyl-ACP (n-C12:0ACP) + H+ + Malonyl-[acyl-carrier protein] => 3-Oxotetradecanoyl-[acyl-carrier protein] + Acyl carrier protein + CO2 in the cytosol. 3-oxoacyl-[acyl-carrier-protein] synthase (n-C14:0) (EC 2.3.1.86), encoded by WP_020385398.1 or WP_020385813.1 or WP_020387976.1 or WP_020392567.1.
- 3-Oxotetradecanoyl-[acyl-carrier protein] + H+ + Nicotinamide adenine dinucleotide phosphate - reduced <=> (R)-3-Hydroxytetradecanoyl-[acyl-carrier protein] + Nicotinamide adenine dinucleotide phosphate in the cytosol. 3-oxoacyl-[acyl-carrier-protein] reductase (n-C14:0) (EC 2.3.1.86), encoded by WP_020385394.1 or WP_020389134.1 or WP_020390418.1.
- (R)-3-Hydroxytetradecanoyl-[acyl-carrier protein] => H2O + Trans-Tetradec-2-enoyl-[acyl-carrier protein] in the cytosol. 3-hydroxyacyl-[acyl-carrier-protein] dehydratase (n-C14:0) (EC 4.2.1.59), encoded by WP_020385396.1.
- H+ + Nicotinamide adenine dinucleotide - reduced + Trans-Tetradec-2-enoyl-[acyl-carrier protein] => Myristoyl-ACP (n-C14:0ACP) + Nicotinamide adenine dinucleotide in the cytosol. Enoyl-[acyl-carrier-protein] reductase (NADH) (n-C14:0) (EC 2.3.1.-), encoded by WP_020392952.1.
- H+ + Malonyl-[acyl-carrier protein] + Myristoyl-ACP (n-C14:0ACP) => 3-Oxohexadecanoyl-[acyl-carrier protein] + Acyl carrier protein + CO2 in the cytosol. 3-oxoacyl-[acyl-carrier-protein] synthase (n-C16:0) (EC 2.3.1.86), encoded by WP_020385398.1 or WP_020385813.1 or WP_020387976.1 or WP_020392567.1.
- 3-Oxohexadecanoyl-[acyl-carrier protein] + H+ + Nicotinamide adenine dinucleotide phosphate - reduced <=> R-3-hydroxypalmitoyl-[acyl-carrier protein] + Nicotinamide adenine dinucleotide phosphate in the cytosol. 3-oxoacyl-[acyl-carrier-protein] reductase (n-C16:0) (EC 2.3.1.86), encoded by WP_020385394.1 or WP_020389134.1 or WP_020390418.1.
- R-3-hydroxypalmitoyl-[acyl-carrier protein] => H2O + Trans-Hexadec-2-enoyl-[acyl-carrier protein] in the cytosol. 3-hydroxyacyl-[acyl-carrier-protein] dehydratase (n-C16:0) (EC 4.2.1.59), encoded by WP_020385396.1.
- H+ + Nicotinamide adenine dinucleotide - reduced + Trans-Hexadec-2-enoyl-[acyl-carrier protein] => Nicotinamide adenine dinucleotide + Palmitoyl-ACP (n-C16:0ACP) in the cytosol. Enoyl-[acyl-carrier-protein] reductase (NADH) (n-C16:0) (EC 1.3.1.9), encoded by WP_020392952.1.
- H+ + Malonyl-[acyl-carrier protein] + Palmitoyl-ACP (n-C16:0ACP) => 3-Oxooctadecanoyl-[acyl-carrier protein] + Acyl carrier protein + CO2 in the cytosol. 3-oxoacyl-[acyl-carrier-protein] synthase (n-C18:0) (EC 2.3.1.41), encoded by WP_020385398.1 or WP_020385813.1 or WP_020387976.1 or WP_020392567.1.
- 3-Oxooctadecanoyl-[acyl-carrier protein] + H+ + Nicotinamide adenine dinucleotide phosphate - reduced <=> (R)-3-Hydroxyoctadecanoyl-[acyl-carrier protein] + Nicotinamide adenine dinucleotide phosphate in the cytosol. 3-oxoacyl-[acyl-carrier-protein] reductase (n-C18:0) (EC 1.1.1.100), encoded by WP_020385394.1 or WP_020389134.1 or WP_020390418.1.
- (R)-3-Hydroxyoctadecanoyl-[acyl-carrier protein] => H2O + Trans-octadec-2-enoyl-[acyl-carrier protein] in the cytosol. 3-hydroxyacyl-[acyl-carrier-protein] dehydratase (n-C18:0) (EC 4.2.1.61), encoded by WP_020385396.1.
- H+ + Nicotinamide adenine dinucleotide - reduced + Trans-octadec-2-enoyl-[acyl-carrier protein] => Nicotinamide adenine dinucleotide + Octadecanoyl-ACP (n-C18:0ACP) in the cytosol. Enoyl-[acyl-carrier-protein] reductase (NADH) (n-C18:0) (EC 1.3.1.9), encoded by WP_020392952.1.
- Acyl carrier protein + ATP + Tetradecanoate (n-C14:0) => AMP + Myristoyl-ACP (n-C14:0ACP) + Diphosphate in the cytosol. Acyl-[acyl-carrier-protein] synthetase (n-C14:0) (EC 6.2.1.20), encoded by WP_020387213.1 or WP_020391655.1.
- Acyl carrier protein + ATP + Tetradecenoate (n-C14:1) => AMP + Diphosphate + Cis-tetradec-7-enoyl-[acyl-carrier protein] (n-C14:1) in the cytosol. Acyl-[acyl-carrier-protein] synthetase  (n-C14:1) (EC 6.2.1.20), encoded by WP_020387213.1 or WP_020391655.1.
- H+ + Malonyl-[acyl-carrier protein] + Cis-tetradec-7-enoyl-[acyl-carrier protein] (n-C14:1) => 3-oxo-cis-palm-9-eoyl-[acyl-carrier protein] + Acyl carrier protein + CO2 in the cytosol. 3-oxoacyl-[acyl-carrier-protein] synthase (n-C16:1) (EC 2.3.1.41), encoded by WP_020385398.1 or WP_020387976.1 or WP_020392567.1.
- 3-oxo-cis-palm-9-eoyl-[acyl-carrier protein] + H+ + Nicotinamide adenine dinucleotide phosphate - reduced => (R)-3-hydroxy-cis-palm-9-eoyl-[acyl-carrier protein] + Nicotinamide adenine dinucleotide phosphate in the cytosol. 3-oxoacyl-[acyl-carrier-protein] reductase (n-C16:1) (EC 1.1.1.100), encoded by WP_020385394.1 or WP_020389134.1 or WP_020390418.1.
- (R)-3-hydroxy-cis-palm-9-eoyl-[acyl-carrier protein] => H2O + Trans-3-cis-9-palmitoleoyl-[acyl-carrier protein] in the cytosol. 3-hydroxyacyl-[acyl-carrier-protein] dehydratase (n-C16:1) (EC 4.2.1.61), encoded by WP_020385396.1.
- H+ + Nicotinamide adenine dinucleotide - reduced + Trans-3-cis-9-palmitoleoyl-[acyl-carrier protein] => Cis-hexadec-9-enoyl-[acyl-carrier protein] (n-C16:1) + Nicotinamide adenine dinucleotide in the cytosol. Enoyl-[acyl-carrier-protein] reductase (NADH) (n-C16:1) (EC 1.3.1.9), encoded by WP_020392952.1.
- H+ + Cis-hexadec-9-enoyl-[acyl-carrier protein] (n-C16:1) + Malonyl-[acyl-carrier protein] => 3-oxo-cis-vacc-11-enoyl-[acyl-carrier protein] + Acyl carrier protein + CO2 in the cytosol. 3-oxoacyl-[acyl-carrier-protein] synthase (n-C18:1) (EC 2.3.1.179), encoded by WP_020385398.1 or WP_020385813.1 or WP_020387976.1 or WP_020392567.1.
- 3-oxo-cis-vacc-11-enoyl-[acyl-carrier protein] + H+ + Nicotinamide adenine dinucleotide phosphate - reduced => (R)-3-hydroxy-cis-vacc-11-enoyl-[acyl-carrier protein] + Nicotinamide adenine dinucleotide phosphate in the cytosol. 3-oxoacyl-[acyl-carrier-protein] reductase (n-C18:1) (EC 1.1.1.100), encoded by WP_020385394.1 or WP_020389134.1 or WP_020390418.1.
- (R)-3-hydroxy-cis-vacc-11-enoyl-[acyl-carrier protein] => H2O + Trans-3-cis-11-vacceoyl-[acyl-carrier protein] in the cytosol. 3-hydroxyacyl-[acyl-carrier-protein] dehydratase (n-C18:1) (EC 4.2.1.61), encoded by WP_020385396.1.
- H+ + Nicotinamide adenine dinucleotide - reduced + Trans-3-cis-11-vacceoyl-[acyl-carrier protein] => Nicotinamide adenine dinucleotide + Cis-octadec-11-enoyl-[acyl-carrier protein] (n-C18:1) in the cytosol. Enoyl-[acyl-carrier-protein] reductase (NADH) (n-C18:1) (EC 1.3.1.9), encoded by WP_020392952.1.
- Acyl carrier protein + ATP + Hexadecanoate (n-C16:0) => AMP + Palmitoyl-ACP (n-C16:0ACP) + Diphosphate in the cytosol. Acyl-[acyl-carrier-protein] synthetase  (n-C16:0) (EC 6.2.1.20), encoded by WP_020387213.1 or WP_020391655.1.
- Acyl carrier protein + ATP + Hexadecenoate (n-C16:1) => AMP + Cis-hexadec-9-enoyl-[acyl-carrier protein] (n-C16:1) + Diphosphate in the cytosol. Acyl-[acyl-carrier-protein] synthetase  (n-C16:1), encoded by WP_020387213.1 or WP_020391655.1.
- Acyl carrier protein + ATP + Octadecenoate (n-C18:1) => AMP + Cis-octadec-11-enoyl-[acyl-carrier protein] (n-C18:1) + Diphosphate in the cytosol. Acyl-[acyl-carrier-protein] synthetase  (n-C18:1), encoded by WP_020387213.1 or WP_020391655.1.
- Acyl carrier protein + ATP + Octadecanoate (n-C18:0) => AMP + Octadecanoyl-ACP (n-C18:0ACP) + Diphosphate in the cytosol. Acyl-[acyl-carrier-protein] synthetase  (n-C18:0) (EC 6.2.1.20), encoded by WP_020387213.1 or WP_020391655.1.
- Acyl carrier protein + ATP + Dodecanoate (n-C12:0) => AMP + Dodecanoyl-ACP (n-C12:0ACP) + Diphosphate in the cytosol. Acyl-[acyl-carrier-protein] synthetase  (n-C12:0) (EC 6.2.1.), encoded by WP_020387213.1 or WP_020391655.1.
- Acyl carrier protein + ATP + Decanoate (n-C10:0) => AMP + Decanoyl-ACP (n-C10:0ACP) + Diphosphate in the cytosol. Acyl-[acyl-carrier-protein] synthetase  (n-C10:0) (EC 6.2.1.20), encoded by WP_020387213.1 or WP_020391655.1.
- Acyl carrier protein + ATP + Octanoate (n-C8:0) => AMP + Octanoyl-ACP (n-C8:0ACP) + Diphosphate in the cytosol. Acyl-[acyl-carrier-protein] synthetase  (n-C8:0) (EC 6.2.1.), encoded by WP_020387213.1 or WP_020391655.1.
- Trans-Dec-2-enoyl-[acyl-carrier protein] <=> Cis-dec-3-enoyl-[acyl-carrier protein] (n-C10:1) in the cytosol. Trans-2-decenoyl-ACP isomerase, encoded by WP_020385396.1.
- Cis-dec-3-enoyl-[acyl-carrier protein] (n-C10:1) + H+ + Malonyl-[acyl-carrier protein] => 3-oxo-cis-dodec-5-enoyl-[acyl-carrier protein] + Acyl carrier protein + CO2 in the cytosol. 3-oxoacyl-[acyl-carrier-protein] synthase (n-C12:1) (EC 2.3.1.41), encoded by WP_020385398.1 or WP_020387976.1 or WP_020392567.1.
- 3-oxo-cis-dodec-5-enoyl-[acyl-carrier protein] + H+ + Nicotinamide adenine dinucleotide phosphate - reduced => (R)-3-hydroxy-cis-dodec-5-enoyl-[acyl-carrier protein] + Nicotinamide adenine dinucleotide phosphate in the cytosol. 3-oxoacyl-[acyl-carrier-protein] reductase (n-C12:1) (EC 1.1.1.100), encoded by WP_020385394.1 or WP_020389134.1 or WP_020390418.1.
- (R)-3-hydroxy-cis-dodec-5-enoyl-[acyl-carrier protein] => H2O + Trans-3-cis-5-dodecenoyl-[acyl-carrier protein] in the cytosol. 3-hydroxyacyl-[acyl-carrier-protein] dehydratase (n-C12:1) (EC 4.2.1.61), encoded by WP_020385396.1.
- H+ + Nicotinamide adenine dinucleotide - reduced + Trans-3-cis-5-dodecenoyl-[acyl-carrier protein] => Cis-dodec-5-enoyl-[acyl-carrier protein] (n-C12:1) + Nicotinamide adenine dinucleotide in the cytosol. Enoyl-[acyl-carrier-protein] reductase (NADH) (n-C12:1) (EC 1.3.1.9), encoded by WP_020392952.1.
- Cis-dodec-5-enoyl-[acyl-carrier protein] (n-C12:1) + H+ + Malonyl-[acyl-carrier protein] => 3-oxo-cis-myristol-7-eoyl-[acyl-carrier protein] + Acyl carrier protein + CO2 in the cytosol. 3-oxoacyl-[acyl-carrier-protein] synthase (n-C14:1) (EC 2.3.1.41), encoded by WP_020385398.1 or WP_020387976.1 or WP_020392567.1.
- 3-oxo-cis-myristol-7-eoyl-[acyl-carrier protein] + H+ + Nicotinamide adenine dinucleotide phosphate - reduced => (R)-3-hydroxy-cis-myristol-7-eoyl-[acyl-carrier protein] + Nicotinamide adenine dinucleotide phosphate in the cytosol. 3-oxoacyl-[acyl-carrier-protein] reductase (n-C14:1) (EC 1.1.1.100), encoded by WP_020385394.1 or WP_020389134.1 or WP_020390418.1.
- (R)-3-hydroxy-cis-myristol-7-eoyl-[acyl-carrier protein] => H2O + Trans-3-cis-7-myristoleoyl-[acyl-carrier protein] in the cytosol. 3-hydroxyacyl-[acyl-carrier-protein] dehydratase (n-C14:1) (EC 4.2.1.61), encoded by WP_020385396.1.
- H+ + Nicotinamide adenine dinucleotide - reduced + Trans-3-cis-7-myristoleoyl-[acyl-carrier protein] => Nicotinamide adenine dinucleotide + Cis-tetradec-7-enoyl-[acyl-carrier protein] (n-C14:1) in the cytosol. Enoyl-[acyl-carrier-protein] reductase (NADH) (n-C14:1) (EC 1.3.1.9), encoded by WP_020392952.1.
- 2 D-Alanine + ATP <=> ADP + D-Alanyl-D-alanine + H+ + Phosphate in the cytosol. D-alanine-D-alanine ligase (reversible) (EC 6.3.2.4), encoded by WP_020386735.1 or WP_020387904.1 or WP_020389351.1 or WP_020390273.1.
- D-Alanyl-D-alanine + ATP + UDP-N-acetylmuramoyl-L-alanyl-D-gamma-glutamyl-meso-2,6-diaminopimelate => ADP + H+ + Phosphate + UDP-N-acetylmuramoyl-L-alanyl-D-glutamyl-meso-2,6-diaminopimeloyl-D-alanyl-D-alanine in the cytosol. UDP-N-acetylmuramoyl-L-alanyl-D-glutamyl-meso-2,6-diaminopimeloyl-D-alanyl-D-alanine synthetase (EC 6.3.2.10), encoded by WP_020387375.1.
- Undecaprenyl phosphate + UDP-N-acetylmuramoyl-L-alanyl-D-glutamyl-meso-2,6-diaminopimeloyl-D-alanyl-D-alanine => Undecaprenyl-diphospho-N-acetylmuramoyl-L-alanyl-D-glutamyl-meso-2,6-diaminopimeloyl-D-alanyl-D-alanine + UMP in the cytosol. Phospho-N-acetylmuramoyl-pentapeptide-transferase (meso-2,6-diaminopimelate) (EC 2.7.8.13), encoded by WP_020387374.1.
- UDP-N-acetyl-D-glucosamine + Undecaprenyl-diphospho-N-acetylmuramoyl-L-alanyl-D-glutamyl-meso-2,6-diaminopimeloyl-D-alanyl-D-alanine => H+ + Undecaprenyl-diphospho-N-acetylmuramoyl-(N-acetylglucosamine)-L-ala-D-glu-meso-2,6-diaminopimeloyl-D-ala-D-ala + UDP in the cytosol. UDP-N-acetylglucosamine-N-acetylmuramyl-(pentapeptide)pyrophosphoryl-undecaprenol N-acetylglucosamine transferase (EC 2.4.1.227), encoded by WP_020387371.1.
- Undecaprenyl-diphospho-N-acetylmuramoyl-(N-acetylglucosamine)-L-ala-D-glu-meso-2,6-diaminopimeloyl-D-ala-D-ala [cytosol] <=> Undecaprenyl-diphospho-N-acetylmuramoyl-(N-acetylglucosamine)-L-ala-D-glu-meso-2,6-diaminopimeloyl-D-ala-D-ala [extracellular space]. PBP substrate translocator, encoded by WP_020389932.1.
- Ethanolamine => Acetaldehyde + Ammonium in the cytosol. Ethanolamine ammonia-lyase (EC 4.3.1.7), no gene assigned.
- ATP [cytosol] + Coenzyme A [cytosol] + Decanoate (n-C10:0) [periplasm] + H+ [periplasm] => AMP [cytosol] + Decanoyl-CoA (n-C10:0CoA) [cytosol] + H+ [cytosol] + Diphosphate [cytosol]. Fatty-acid-CoA ligase (decanoate transport via vectoral Co-A coupling), encoded by WP_020386595.1 or WP_020388027.1 or WP_020388525.1 or WP_020389136.1 or WP_020392579.1.
- Decanoyl-CoA (n-C10:0CoA) + H2O => Coenzyme A + Decanoate (n-C10:0) + H+ in the cytosol. Fatty-acid-CoA thioesterase (decanoate) (EC 3.1.2.2), encoded by WP_020384719.1.
- ATP [cytosol] + Coenzyme A [cytosol] + Dodecanoate (n-C12:0) [periplasm] + H+ [periplasm] => AMP [cytosol] + Dodecanoyl-CoA (n-C12:0CoA) [cytosol] + H+ [cytosol] + Diphosphate [cytosol]. Fatty-acid-CoA ligase (dodecanoate transport via vectoral Co-A coupling), encoded by WP_020386595.1 or WP_020388027.1 or WP_020388525.1 or WP_020389136.1 or WP_020392579.1.
- Dodecanoyl-CoA (n-C12:0CoA) + H2O => Coenzyme A + Dodecanoate (n-C12:0) + H+ in the cytosol. Fatty-acid-CoA thioesterase (dodecanoate) (EC 3.1.2.2), encoded by WP_020384719.1.
- ATP [cytosol] + Coenzyme A [cytosol] + H+ [periplasm] + Tetradecanoate (n-C14:0) [periplasm] => AMP [cytosol] + H+ [cytosol] + Diphosphate [cytosol] + Tetradecanoyl-CoA (n-C14:0CoA) [cytosol]. Fatty-acid-CoA ligase (tetradecanoate transport via vectoral Co-A coupling), encoded by WP_020386595.1 or WP_020388027.1 or WP_020388525.1 or WP_020389136.1 or WP_020392579.1.
- H2O + Tetradecanoyl-CoA (n-C14:0CoA) => Coenzyme A + H+ + Tetradecanoate (n-C14:0) in the cytosol. Fatty-acid-CoA thioesterase (tetradecanoate) (EC 3.1.2.2), encoded by WP_020384719.1 or WP_020387754.1.
- ATP [cytosol] + Coenzyme A [cytosol] + H+ [periplasm] + Tetradecenoate (n-C14:1) [periplasm] => AMP [cytosol] + H+ [cytosol] + Diphosphate [cytosol] + Tetradecenoyl-CoA (n-C14:1CoA) [cytosol]. Fatty-acid-CoA ligase (tetradecenoate transport via vectoral Co-A coupling), encoded by WP_020386595.1 or WP_020388027.1 or WP_020388525.1 or WP_020389136.1 or WP_020392579.1.
- H2O + Tetradecenoyl-CoA (n-C14:1CoA) => Coenzyme A + H+ + Tetradecenoate (n-C14:1) in the cytosol. Fatty-acid-CoA thioesterase (tetradecenoate), encoded by WP_020384719.1.
- ATP [cytosol] + Coenzyme A [cytosol] + H+ [periplasm] + Hexadecanoate (n-C16:0) [periplasm] => AMP [cytosol] + H+ [cytosol] + Palmitoyl-CoA (n-C16:0CoA) [cytosol] + Diphosphate [cytosol]. Fatty-acid-CoA ligase (hexadecanoate transport via vectoral Co-A coupling), encoded by WP_020386595.1 or WP_020388027.1 or WP_020388525.1 or WP_020389136.1 or WP_020392579.1.
- H2O + Palmitoyl-CoA (n-C16:0CoA) => Coenzyme A + H+ + Hexadecanoate (n-C16:0) in the cytosol. Fatty-acid-CoA thioesterase (hexadecanoate) (EC 3.1.2.22), encoded by WP_020384719.1 or WP_020387754.1.
- ATP [cytosol] + Coenzyme A [cytosol] + H+ [periplasm] + Hexadecenoate (n-C16:1) [periplasm] => AMP [cytosol] + H+ [cytosol] + Hexadecenoyl-CoA (n-C16:1CoA) [cytosol] + Diphosphate [cytosol]. Fatty-acid-CoA ligase (hexadecenoate transport via vectoral Co-A coupling), encoded by WP_020386595.1 or WP_020388027.1 or WP_020388525.1 or WP_020389136.1 or WP_020392579.1.
- H2O + Hexadecenoyl-CoA (n-C16:1CoA) => Coenzyme A + H+ + Hexadecenoate (n-C16:1) in the cytosol. Fatty-acid-CoA thioesterase (hexadecenoate), encoded by WP_020384719.1 or WP_020387754.1.
- ATP [cytosol] + Coenzyme A [cytosol] + H+ [periplasm] + Octadecanoate (n-C18:0) [periplasm] => AMP [cytosol] + H+ [cytosol] + Diphosphate [cytosol] + Stearoyl-CoA (n-C18:0CoA) [cytosol]. Fatty-acid-CoA ligase (octadecanoate transport via vectoral Co-A coupling), encoded by WP_020386595.1 or WP_020388027.1 or WP_020388525.1 or WP_020389136.1 or WP_020392579.1.
- H2O + Stearoyl-CoA (n-C18:0CoA) => Coenzyme A + H+ + Octadecanoate (n-C18:0) in the cytosol. Fatty-acid-CoA thioesterase (octadecanoate) (EC 3.1.2.2), encoded by WP_020384719.1.
- ATP [cytosol] + Coenzyme A [cytosol] + H+ [periplasm] + Octadecenoate (n-C18:1) [periplasm] => AMP [cytosol] + H+ [cytosol] + Octadecenoyl-CoA (n-C18:1CoA) [cytosol] + Diphosphate [cytosol]. Fatty-acid-CoA ligase (octadecenoate transport via vectoral Co-A coupling), encoded by WP_020386595.1 or WP_020388027.1 or WP_020388525.1 or WP_020389136.1 or WP_020392579.1.
- H2O + Octadecenoyl-CoA (n-C18:1CoA) => Coenzyme A + H+ + Octadecenoate (n-C18:1) in the cytosol. Fatty-acid-CoA thioesterase (octadecenoate), encoded by WP_020384719.1.
- ATP [cytosol] + Coenzyme A [cytosol] + H+ [periplasm] + Hexanoate (n-C6:0) [periplasm] => AMP [cytosol] + H+ [cytosol] + Hexanoyl-CoA (n-C6:0CoA) [cytosol] + Diphosphate [cytosol]. Fatty-acid-CoA ligase (hexanoate transport via vectoral Co-A coupling), encoded by WP_020386595.1 or WP_020388027.1 or WP_020388525.1 or WP_020389136.1 or WP_020392579.1.
- H2O + Hexanoyl-CoA (n-C6:0CoA) => Coenzyme A + H+ + Hexanoate (n-C6:0) in the cytosol. Fatty-acid-CoA thioesterase (hexanoate), encoded by WP_020384719.1.
- ATP [cytosol] + Coenzyme A [cytosol] + H+ [periplasm] + Octanoate (n-C8:0) [periplasm] => AMP [cytosol] + H+ [cytosol] + Octanoyl-CoA (n-C8:0CoA) [cytosol] + Diphosphate [cytosol]. Fatty-acid-CoA ligase (octanoate transport via vectoral Co-A coupling), encoded by WP_020386595.1 or WP_020388027.1 or WP_020388525.1 or WP_020389136.1 or WP_020392579.1.
- H2O + Octanoyl-CoA (n-C8:0CoA) => Coenzyme A + H+ + Octanoate (n-C8:0) in the cytosol. Fatty-acid-CoA thioesterase (octanoate), encoded by WP_020384719.1.
- Acetyl-CoA + D-Glucosamine 1-phosphate => N-Acetyl-D-glucosamine 1-phosphate + Coenzyme A + H+ in the cytosol. Glucosamine-1-phosphate N-acetyltransferase (EC 2.3.1.157), encoded by WP_020391374.1 or WP_083934041.1.
- N-Acetyl-D-glucosamine 1-phosphate + H+ + UTP => Diphosphate + UDP-N-acetyl-D-glucosamine in the cytosol. UDP-N-acetylglucosamine diphosphorylase (EC 2.7.7.23), encoded by WP_020391374.1 or WP_083934041.1.
- Phosphoenolpyruvate + UDP-N-acetyl-D-glucosamine => Phosphate + UDP-N-acetyl-3-O-(1-carboxyvinyl)-D-glucosamine in the cytosol. UDP-N-acetylglucosamine 1-carboxyvinyltransferase (EC 2.5.1.7), encoded by WP_020385173.1 or WP_020385969.1 or WP_020386447.1.
- H+ + Nicotinamide adenine dinucleotide phosphate - reduced + UDP-N-acetyl-3-O-(1-carboxyvinyl)-D-glucosamine => Nicotinamide adenine dinucleotide phosphate + UDP-N-acetylmuramate in the cytosol. UDP-N-acetylenolpyruvoylglucosamine reductase (EC 1.3.1.98), encoded by WP_020388156.1.
- L-Alanine + ATP + UDP-N-acetylmuramate => ADP + H+ + Phosphate + UDP-N-acetylmuramoyl-L-alanine in the cytosol. UDP-N-acetylmuramoyl-L-alanine synthetase (EC 6.3.2.8), encoded by WP_020387370.1.
- ATP + D-Glutamate + UDP-N-acetylmuramoyl-L-alanine => ADP + H+ + Phosphate + UDP-N-acetylmuramoyl-L-alanyl-D-glutamate in the cytosol. UDP-N-acetylmuramoyl-L-alanyl-D-glutamate synthetase (EC 6.3.2.9), encoded by WP_020387373.1.
- Meso-2,6-Diaminoheptanedioate + ATP + UDP-N-acetylmuramoyl-L-alanyl-D-glutamate => ADP + H+ + Phosphate + UDP-N-acetylmuramoyl-L-alanyl-D-gamma-glutamyl-meso-2,6-diaminopimelate in the cytosol. UDP-N-acetylmuramoyl-L-alanyl-D-glutamyl-meso-2,6-diaminopimelate synthetase (EC 6.3.2.13), encoded by WP_020387376.1.
- CTP + D-Glucose 1-phosphate + H+ <=> Diphosphate + CDP-glucose in the cytosol. Alpha-D-glucose cytidylyltransferase (EC 2.7.7.33), no gene assigned.
- CDP-glucose => H2O + CDP-4-dehydro-6-deoxy-D-glucose in the cytosol. CDP glucose 4 6 dehydratase (EC 4.2.1.45), no gene assigned.
- H+ + Nicotinamide adenine dinucleotide - reduced + CDP-4-dehydro-6-deoxy-D-glucose => H2O + Nicotinamide adenine dinucleotide + CDP-4-dehydro-3-6-dideoxy-D-glucose in the cytosol. CDP 4 dehydro 6 deoxyglucose reductase, no gene assigned.
- H+ + Nicotinamide adenine dinucleotide - reduced + CDP-4-dehydro-3-6-dideoxy-D-glucose => Nicotinamide adenine dinucleotide + CDP-abequose in the cytosol. CDP abequose synthase, no gene assigned.
- CDP-abequose + Undecaprenyl diphosphate galactose-rhamnose-mannose => CDP + H+ + Undecaprenyl diphosphate galactose-rhamnose-mannose-abequose in the cytosol. Abequosyl transferase, no gene assigned.
- Acetyl-CoA + Undecaprenyl diphosphate galactose-rhamnose-mannose-abequose => Coenzyme A + Undecaprenyl diphosphate galactose-rhamnose-mannose-abequose-acetyl in the cytosol. O-antigen Acetyl-Transferase, no gene assigned.
- DTTP + D-Glucose 1-phosphate + H+ => DTDPglucose + Diphosphate in the cytosol. Glucose-1-phosphate thymidylyltransferase (EC 2.7.7.24), encoded by WP_026163017.1.
- DTDPglucose => DTDP-4-dehydro-6-deoxy-D-glucose + H2O in the cytosol. DTDPglucose 4,6-dehydratase (EC 4.2.1.46), encoded by WP_020386059.1 or WP_020386466.1 or WP_020390012.1 or WP_020391080.1 or WP_020392761.1.
- DTDP-4-dehydro-6-deoxy-D-glucose => DTDP-4-dehydro-6-deoxy-L-mannose in the cytosol. DTDP-4-dehydrorhamnose 3,5-epimerase (EC 5.1.3.13), encoded by WP_020392798.1.
- DTDP-4-dehydro-6-deoxy-L-mannose + H+ + Nicotinamide adenine dinucleotide phosphate - reduced => DTDP-L-rhamnose + Nicotinamide adenine dinucleotide phosphate in the cytosol. DTDP-4-dehydrorhamnose reductase (EC 1.1.1.133), no gene assigned.
- DTDP-L-rhamnose + Undecaprenyl diphosphate galactose => DTDP + H+ + Undecaprenyl diphosphate galactose-rhamnose in the cytosol. Rhamnosyl transferase, no gene assigned.
- GDP-D-mannose + Undecaprenyl diphosphate galactose-rhamnose => GDP + H+ + Undecaprenyl diphosphate galactose-rhamnose-mannose in the cytosol. Mannosyl transferase, no gene assigned.
- D-Glucose 1-phosphate + H+ + UTP => Diphosphate + UDPglucose in the cytosol. UTP-glucose-1-phosphate uridylyltransferase (irreversible) (EC 2.7.7.9), encoded by WP_020389851.1 or WP_020392704.1.
- H2O + 2 Nicotinamide adenine dinucleotide + UDPglucose => 3 H+ + 2 Nicotinamide adenine dinucleotide - reduced + UDP-D-glucuronate in the cytosol. UDPglucose 6-dehydrogenase (EC 1.1.1.22), encoded by WP_020391071.1 or WP_020392915.1.
- D-Fructose 6-phosphate + L-Glutamine => D-Glucosamine 6-phosphate + L-Glutamate in the cytosol. Glutamine-fructose-6-phosphate transaminase (EC 2.6.1.16), encoded by WP_020385668.1 or WP_020386417.1 or WP_026163269.1.
- D-Glucosamine 1-phosphate <=> D-Glucosamine 6-phosphate in the cytosol. Phosphoglucosamine mutase (EC 5.4.2.10), no gene assigned.
- D-Glutamate <=> L-Glutamate in the cytosol. Glutamate racemase (EC 5.1.1.3), encoded by WP_020387169.1.
- GDP + H+ + D-Mannose 1-phosphate => GDP-D-mannose + Phosphate in the cytosol. Mannose-1-phosphate guanylyltransferase (GDP) (EC 2.7.7.22), encoded by WP_020388398.1 or WP_020389868.1.
- GDP-D-mannose + H2O => GDP + H+ + D-Mannose in the cytosol. GDP-mannose mannosyl hydrolase, no gene assigned.
- H2O + 1D-myo-Inositol 1-phosphate => Myo-Inositol + Phosphate in the cytosol. Myo-inositol 1-phosphatase (EC 3.1.3.25), encoded by WP_020385167.1 or WP_020387140.1 or WP_020389986.1 or WP_020390492.1.
- H2O + Undecaprenyl diphosphate => H+ + Phosphate + Undecaprenyl phosphate in the cytosol. Undecaprenyl-diphosphatase, encoded by WP_020384919.1.
- 2 H+ + Undecaprenyl phosphate + UDPgalactose => UMP + Undecaprenyl diphosphate galactose in the cytosol. Undecaprenol-phosphate galactosephosphotransferase, no gene assigned.

Genes: WP_020385396.1, WP_020385394.1, WP_020389134.1, WP_020390418.1, WP_020385398.1, WP_020385813.1, WP_020387976.1, WP_020392567.1, WP_020387213.1, WP_020391655.1, WP_020386735.1, WP_020387904.1, WP_020389351.1, WP_020390273.1, WP_020392952.1, WP_020384719.1, WP_020387754.1, WP_020386595.1, WP_020388027.1, WP_020388525.1, WP_020389136.1, WP_020392579.1, WP_020391374.1, WP_083934041.1, WP_026163017.1, WP_020389851.1, WP_020392704.1, WP_020385668.1, WP_020386417.1, WP_026163269.1, WP_020387169.1, WP_020388398.1, WP_020389868.1, WP_020385167.1, WP_020387140.1, WP_020389986.1, WP_020390492.1, WP_020387374.1, WP_020392798.1, WP_020386059.1, WP_020386466.1, WP_020390012.1, WP_020391080.1, WP_020392761.1, WP_020387376.1, WP_020389932.1, WP_020385173.1, WP_020385969.1, WP_020386447.1, WP_020387371.1, WP_020387373.1, WP_020387370.1, WP_020388156.1, WP_020384919.1, WP_020391071.1, WP_020392915.1, WP_020387375.1